Organism: Vibrio inusitatus NBRC 102082. Proteins placed by automatic annotation (unreviewed entries).

Member: glucose-6-phosphate isomerase (EC 5.3.1.9). Genes: pgi (VIN01S_36760, A0A4Y3I219)
  alpha-D-glucose 6-phosphate = beta-D-fructose 6-phosphate [RHEA:11816]
Member: triose-phosphate isomerase (EC 5.3.1.1). Genes: tpiA (VIN01S_28480, A0A4Y3I0Q3)
  D-glyceraldehyde 3-phosphate = dihydroxyacetone phosphate [RHEA:18585]
Member: phosphoenolpyruvate carboxykinase (ATP) (EC 4.1.1.49). Genes: pckA (VIN01S_20810, A0A4Y3HW45)
  oxaloacetate + ATP = phosphoenolpyruvate + ADP + CO2 [RHEA:18617]

Pathway: gluconeogenesis (carbohydrate biosynthesis) in Vibrio inusitatus NBRC 102082.
